Taurine and hypotaurine metabolism - Syngnathus scovelli (Gulf pipefish)
KEGG pathway sscv00430
Organism: Syngnathus scovelli (Gulf pipefish) (Eukaryotes > Animals > Fishes > other Teleostei)
Derived from the reference map by orthology, which does not show that the pathway is active here.
Class: Metabolism > Metabolism of other amino acids

Reactions:
- L-Cysteine => 3-Sulfino-L-alanine. L-Cysteine + Oxygen <=> 3-Sulfino-L-alanine (R00893, EC 1.13.11.20). Catalysed by cysteine dioxygenase: 125994697, 125994699, 125994700.
- L-Cysteate => Taurine. L-Cysteate <=> Taurine + CO2 (R01682, EC 4.1.1.15). Catalysed by glutamate decarboxylase: 125984824, gad3 (125984899), gad2 (125985791), 125973381.
- Taurine => 5-L-Glutamyl-taurine. (5-L-Glutamyl)-peptide + Taurine <=> Peptide + 5-L-Glutamyl-taurine (R01687, EC 2.3.2.2). Catalysed by gamma-glutamyltranspeptidase / glutathione hydrolase: 125989232; gamma-glutamyltranspeptidase / glutathione hydrolase / leukotriene-C4 hydrolase: 125980068, 125980069, ggt5a (125994281), ggt1a (125994282).
- Taurine => Taurocholate. Choloyl-CoA + Taurine <=> CoA + Taurocholate (R03720, EC 2.3.1.65). Catalysed by bile acid-CoA:amino acid N-acyltransferase: 125976910.
- 3-Sulfino-L-alanine => Hypotaurine. 3-Sulfino-L-alanine <=> Hypotaurine + CO2 (R02466, EC 4.1.1.15). Catalysed by glutamate decarboxylase: 125984824, gad3, gad2, 125973381.
- Hypotaurine => Taurine. Hypotaurine + NADPH + H+ + Oxygen <=> Taurine + NADP+ + H2O (R12959, EC 1.8.1.-). Catalysed by dimethylaniline monooxygenase (N-oxide forming) / hypotaurine monooxygenase: 125976222, 125976223, 125976224, 125976225.
- Cysteamine => Hypotaurine. Cysteamine + Oxygen <=> Hypotaurine (R02467, EC 1.13.11.19). Catalysed by cysteamine dioxygenase: 125978213, adoa (125990977).

Compounds on the reference map, across all species:
Pyruvate; Acetyl-CoA; L-Glutamate; 2-Oxoglutarate; Acetate; L-Alanine; Acetaldehyde; Sulfite; L-Cysteine; Acetyl phosphate; Taurine; L-Cysteate; Hypotaurine; Sulfoacetaldehyde; 3-Sulfino-L-alanine; Cysteamine; Taurocyamine; N-Phosphotaurocyamine; Taurocholate; 2-Hydroxyethanesulfonate; 5-L-Glutamyl-taurine; Aminoacetaldehyde; Sulfoacetate; Sulfoacetyl-CoA

Related pathways:
- Cysteine and methionine metabolism; Glutathione metabolism; Pyruvate metabolism; Sulfur metabolism
